One subsystem of 16bestgem Dictyota dichotoma MALE, a genome-scale metabolic model of Dictyota dichotoma: 3 reactions and 7 genes.

1. 3-phosphatidyl-1'-glycerol-3'-phosphate synthase
   a CDP-diacylglycerol + sn-glycerol 3-phosphate → CMP + a phosphatidylglycerophosphate + H+  (cytosol)
   Genes: (D_dichotoma_M_contig399_13075_1) or (D_dichotoma_M_contig18_5294_1)

2. PGP phosphatase
   a phosphatidylglycerophosphate + H2O → a phosphatidylglycerol + phosphate  (cytosol)
   Genes: (D_dichotoma_M_contig548_16122_1) or (D_dichotoma_M_contig116_1306_1) or (D_dichotoma_M_contig4885_15039_1)

3. CARDIOLIPSYN-RXN
   2 a phosphatidylglycerol → a cardiolipin + glycerol  (cytosol)
   Genes: (D_dichotoma_M_contig480_14874_1) or (D_dichotoma_M_contig227_7607_1)

Genes: D_dichotoma_M_contig480_14874_1, D_dichotoma_M_contig227_7607_1, D_dichotoma_M_contig548_16122_1, D_dichotoma_M_contig116_1306_1, D_dichotoma_M_contig4885_15039_1, D_dichotoma_M_contig399_13075_1, D_dichotoma_M_contig18_5294_1

Subsystem: cardiolipin biosynthesis I